# Predicted complex CRY1-CRY2-CSNK1D-CSNK1E and others
Organism: Homo sapiens
Complex Portal accession: CPX-16012

Components:
PER2 (Period circadian protein homolog 2, UniProt O15055)
PER1 (Period circadian protein homolog 1, UniProt O15534)
CSNK1D (Casein kinase I isoform delta, UniProt P48730)
CSNK1E (Casein kinase I isoform epsilon, UniProt P49674)
PER3 (Period circadian protein homolog 3, UniProt P56645)
GAPVD1 (GTPase-activating protein and VPS9 domain-containing protein 1, UniProt Q14C86)
CRY1 (Cryptochrome-1, UniProt Q16526)
LONRF2 (LON peptidase N-terminal domain and RING finger protein 2, UniProt Q1L5Z9)
FAM110C (Protein FAM110C, UniProt Q1W6H9)
HNRNPA1L2 (Heterogeneous nuclear ribonucleoprotein A1-like 2, UniProt Q32P51)
CRY2 (Cryptochrome-2, UniProt Q49AN0)
ZNF618 (Zinc finger protein 618, UniProt Q5T7W0)
SNX22 (Sorting nexin-22, UniProt Q96L94)
STOX2 (Storkhead-box protein 2, UniProt Q9P2F5)
FBXL3 (F-box/LRR-repeat protein 3, UniProt Q9UKT7)
SNX24 (Sorting nexin-24, UniProt Q9Y343)

hu.MAP: huMAP3_14497.1
Evidence: machine learning method evidence used in automatic assertion (ECO:0008004)